Mismatch repair - Candidatus Blochmanniella floridana
KEGG pathway bfl03430
Organism: Candidatus Blochmanniella floridana (Prokaryotes > Bacteria > Enterobacteria > Blochmanniella)
The steps and any description are KEGG's general ones. This genome's genes are matched to them by orthology.
Class: Genetic Information Processing > Replication and repair

DNA mismatch repair (MMR) is a highly conserved biological pathway that plays a key role in maintaining genomic stability. MMR corrects DNA mismatches generated during DNA replication, thereby preventing mutations from becoming permanent in dividing cells. MMR also suppresses homologous recombination and was recently shown to play a role in DNA damage signaling. Defects in MMR are associated with genome-wide instability, predisposition to certain types of cancer including HNPCC, resistance to certain chemotherapeutic agents, and abnormalities in meiosis and sterility in mammalian systems. The Escherichia coli MMR pathway has been extensively studied and is well characterized. In E. coli, the mismatch-activated MutS-MutL-ATP complex licenses MutH to incise the nearest unmethylated GATC sequence. UvrD and an exonuclease generate a gap. This gap is filled by pol III and DNA ligase. The GATC sites are then methylated by Dam. Several human MMR proteins have been identified based on their homology to E. coli MMR proteins. These include human homologs of MutS and MutL. Although E. coli MutS and MutL proteins are homodimers, human MutS and MutL homologs are heterodimers. The role of hemimethylated dGATC sites as a signal for strand discrimination is not conserved from E. coli to human. Human MMR is presumed to be nick-directed in vivo, and is thought to discriminate daughter and template strands using a strand-specific nick.

## Genes
- sbcB (Bfl461): exodeoxyribonuclease I [K01141; EC 3.1.11.1]
- ssb (Bfl028): single-strand DNA-binding protein [K03111]
- dnaE (Bfl286): DNA polymerase III, alpha chain [K02337; EC 2.7.7.7]
- dnaN (Bfl016): DNA polymerase III beta-subunit [K02338; EC 2.7.7.7]
- dnaX (Bfl301): DNA polymerase III subunit gamma [K02343; EC 2.7.7.7]
- holA (Bfl311): DNA polymerase III, delta subunit [K02340; EC 2.7.7.7]
- holB (Bfl400): DNA polymerase III, delta prime subunit [K02341; EC 2.7.7.7]
- dnaQ (Bfl225): DNA polymerase III epsilon subunit [K02342; EC 2.7.7.7]
- holC (Bfl034): DNA polymerase III, chi subunit [K02339; EC 2.7.7.7]
- holD (Bfl110): DNA polymerase III, psi subunit [K02344; EC 2.7.7.7]
- lig (Bfl507): DNA ligase [K01972; EC 6.5.1.2]
